Organism: Apiotrichum porosum. Proteins placed by automatic annotation (unreviewed entries).

Member: 2-(3-amino-3-carboxypropyl)histidine synthase (EC 2.5.1.108). Genes: DPH1 (EHS24_000268, A0A427Y9G7)
  L-histidyl-[translation elongation factor 2] + S-adenosyl-L-methionine = 2-[(3S)-amino-3-carboxypropyl]-L-histidyl-[translation elongation factor 2] + S-methyl-5'-thioadenosine + H(+) [RHEA:36783]
Member: diphthine methyl ester synthase (EC 2.1.1.314). Genes: DPH5 (EHS24_009358, A0A427XLG9)
  2-[(3S)-amino-3-carboxypropyl]-L-histidyl-[translation elongation factor 2] + 4 S-adenosyl-L-methionine = diphthine methyl ester-[translation elongation factor 2] + 4 S-adenosyl-L-homocysteine + 3 H(+) [RHEA:42652]
Member. Genes: DPH3 (EHS24_005161, A0A427Y710)
  [3Fe-4S](1+)-[protein] + Fe(2+)-[Dph3] = [3Fe-4S](0)-[protein] + Fe(3+)-[Dph3] [RHEA:71235]
  2 [3Fe-4S](0)-[protein] + 2 Fe(2+)-[Dph3] + NADH = 2 [4Fe-4S](1+)-[protein] + 2 [Dph3] + NAD(+) + H(+) [RHEA:71239]
Other members. Genes: EHS24_002544 (A0A427XGV4), DPH2 (EHS24_006290, A0A427Y193)

Pathway: peptidyl-diphthamide biosynthesis (protein modification) in Apiotrichum porosum.
